Novobiocin biosynthesis - Azospirillum sp. TSH100
KEGG pathway azs00401
Organism: Azospirillum sp. TSH100 (Prokaryotes > Bacteria > Alphaproteobacteria > Azospirillum)
The steps and any description are KEGG's general ones. This genome's genes are matched to them by orthology.
Class: Metabolism > Biosynthesis of other secondary metabolites

## Reactions
L-Tyrosine <=> 3-(4-Hydroxyphenyl)pyruvate. L-Tyrosine + 2-Oxoglutarate <=> 3-(4-Hydroxyphenyl)pyruvate + L-Glutamate (R00734, EC 2.6.1.1, 2.6.1.57, 2.6.1.9). Catalysed by aspartate aminotransferase: E6C72_03625; histidinol-phosphate aminotransferase: E6C72_09655, E6C72_16885; aromatic-amino-acid transaminase: E6C72_20865.
Prephenate => 3-(4-Hydroxyphenyl)pyruvate. Prephenate + NAD+ <=> 3-(4-Hydroxyphenyl)pyruvate + CO2 + NADH + H+ (R01728, EC 1.3.1.12). Catalysed by cyclohexadieny/prephenate dehydrogenase: E6C72_26190.
